One subsystem of AGORA2 Fusobacterium ulcerans 12 1B, a genome-scale metabolic model of Fusobacterium ulcerans 12 1B, version 2.01: 15 reactions and 26 genes.

- L-Arogenate + H+ → CO2 + H2O + L-phenylalanine in the cytosol. L-Arogenate hydro-lyase (EC 4.2.1.51), encoded by 457404.5.1417_14.peg.
- 2-Oxoglutarate + L-phenylalanine ⇌ L-glutamate + keto-phenylpyruvate in the cytosol. Phenylalanine Transaminase (EC 2.6.1.1, 2.6.1.42, 2.6.1.5, 2.6.1.57, 2.6.1.58, 2.6.1.9), encoded by 457404.5.14_21.peg or 457404.5.1920_21.peg or 457404.5.2081_21.peg or 457404.5.2347_16_21.peg or 457404.5.2347_16_21.peg or 457404.5.2598_21.peg or 457404.5.3138_21.peg or 457404.5.3181_21.peg or 457404.5.366_21.peg or 457404.5.97_21.peg.
- L-phenylalanine ⇌ trans-Cinnamate + Ammonium in the cytosol. L-Phenylalanine ammonia-lyase, encoded by HMPREF0402_RS08560 or WP_008698977.1.
- D-Erythrose 4-phosphate + H2O + Phosphoenolpyruvate → 2-Dehydro-3-deoxy-D-arabino-heptonate 7-phosphate + phosphate in the cytosol. 3-deoxy-D-arabino-heptulosonate 7-phosphate synthetase (EC 4.1.2.15), encoded by unknown genes and (HMPREF0402_RS12335 or HMPREF0402_RS15870).
- 2-Dehydro-3-deoxy-D-arabino-heptonate 7-phosphate → 3-Dehydroquinate + phosphate in the cytosol. 3-dehydroquinate synthase (EC 4.2.3.4), encoded by WP_008698666.1 or HMPREF0402_RS15880 or WP_008697761.1.
- 3-Dehydroquinate → 3-Dehydroshikimate + H2O in the cytosol. 3-dehydroquinate dehydratase, irreversible (EC 4.2.1.10), encoded by HMPREF0402_RS07315 or WP_008697044.1.
- 3-Dehydroshikimate + H+ + NADPH ⇌ NADP+ + Shikimate in the cytosol. shikimate dehydrogenase (EC 1.1.1.25), encoded by HMPREF0402_RS07320 or WP_008697045.1.
- ATP + Shikimate → ADP + H+ + Shikimate 5-phosphate in the cytosol. shikimate kinase (EC 2.7.1.71), encoded by 457404.5.1311_1.peg.
- Phosphoenolpyruvate + Shikimate 5-phosphate ⇌ 5-O-(1-Carboxyvinyl)-3-phosphoshikimate + phosphate in the cytosol. 3-phosphoshikimate 1-carboxyvinyltransferase (EC 2.5.1.19), encoded by 457404.5.3220.peg.
- 5-O-(1-Carboxyvinyl)-3-phosphoshikimate → chorismate + phosphate in the cytosol. chorismate synthase (EC 4.2.3.5), encoded by 457404.5.3222_9.peg.
- chorismate → Prephenate in the cytosol. chorismate mutase (EC 5.4.99.5), encoded by 457404.5.3224_10_13.peg.
- L-Arogenate + Oxaloacetate ⇌ L-aspartate + Prephenate in the cytosol. L-arogenate:2-oxoglutarate aminotransferase (EC 2.6.1.57), encoded by 457404.5.14_21.peg or 457404.5.1920_21.peg or 457404.5.2081_21.peg or 457404.5.2347_16_21.peg or 457404.5.2347_16_21.peg or 457404.5.2598_21.peg or 457404.5.3138_21.peg or 457404.5.3181_21.peg or 457404.5.366_21.peg or 457404.5.97_21.peg.
- H+ + Prephenate → CO2 + H2O + keto-phenylpyruvate in the cytosol. prephenate dehydratase (EC 4.2.1.51), encoded by 457404.5.1417_14.peg or 457404.5.3224_10_13.peg.
- H2O + 2-Hydroxy-6-oxonona-2,4-diene-1,9-dioate → H+ + 2-Oxopent-4-enoate + Succinate in the cytosol. 2-hydroxy-6-ketonona-2,4-dienedioic acid hydrolase (EC 3.7.1.-), encoded by HMPREF0402_RS08220.
- H2O + 2-hydroxy-6-ketononatrienedioate → Fumarate + H+ + 2-Oxopent-4-enoate in the cytosol. 2-hydroxy-6-ketononotrienedioate hydrolase (EC 3.7.1.14), encoded by HMPREF0402_RS08220.

Subsystem: Phenylalanine metabolism